Protein translocation > peroxisome > importomer translocation system > cargo-receptor docking complex > component Pex14
Quercus lobata, MapMan bin assignment (PLAZA 5.0)

Identifier: 23.4.1.2.2
Parent bin: Protein translocation > peroxisome > importomer translocation system > cargo-receptor docking complex

Genes assigned to this bin (1):
- PEX14 (peroxin 14)
